Pathway: Dioxin degradation - Pseudomonas viridiflava
KEGG pathway pvd00621
Organism: Pseudomonas viridiflava (Prokaryotes > Bacteria > other Gammaproteobacteria > Pseudomonas)
Genes are placed on KEGG's reference pathway by orthology. The organism may not use every step.
Only part of this genome's gene assignments is listed here.
Class: Metabolism > Xenobiotics biodegradation and metabolism

[Reactions]
  2-Hydroxymuconate <=> gamma-Oxalocrotonate (R03966, EC 5.3.2.6). Catalysed by 4-oxalocrotonate tautomerase: CFBP1590__5076.
